Pathway: Protein export - Microcystis protocystis
KEGG pathway mprc03060
Organism: Microcystis protocystis (Prokaryotes > Bacteria > Cyanobacteriota > Microcystis)
The steps and any description are KEGG's general ones. This genome's genes are matched to them by orthology.
Only part of this genome's gene assignments is listed here.
Class: Genetic Information Processing > Folding, sorting and degradation

Genes:
* ffs (ACQY1X_23680): signal recognition particle 4.5S RNA [K01983]
* secE (ACQY1X_02945): preprotein translocase subunit SecE [K03073]
* secF (ACQY1X_22680): preprotein translocase subunit SecF [K03074]
* secG (ACQY1X_19880): preprotein translocase subunit SecG [K03075]
* secY (ACQY1X_06360): preprotein translocase subunit SecY [K03076]
* lspA (ACQY1X_04620): signal peptidase II [K03101; EC 3.4.23.36]
* ffh (ACQY1X_08025): signal recognition particle subunit SRP54 [K03106; EC 3.6.5.4]
* ftsY (ACQY1X_01490): fused signal recognition particle receptor [K03110]
* tatC (ACQY1X_15955): sec-independent protein translocase protein TatC [K03118]
* yidC (ACQY1X_22590): YidC/Oxa1 family membrane protein insertase [K03217]
